Staphylococcus aureus 144_S7

Carbohydrate-active enzymes of this genome, by CAZy family (locus or protein name [GenBank protein]).
Taxonomy ID: 1280
Lineage: cellular organisms; Bacteria; Bacillati; Bacillota; Bacilli; Caryophanales; Staphylococcaceae; Staphylococcus
Glycoside Hydrolases (GH) in 12 proteins; GlycosylTransferases (GT) in 21 proteins; Polysaccharide Lyases (PL) in 1 proteins; Carbohydrate Esterases (CE) in 2 proteins; Carbohydrate-Binding Modules (CBM) in 6 proteins

GH1
  UC18_10750 [AJP27926.1]
  UC18_01000 [AJP26106.1]
GH13
  UC18_07415 [AJP27326.1]
GH32
  UC18_09955 [AJP27781.1]
GH73
  UC18_04625 [AJP26792.1]
  UC18_11345 [AJP28038.1]
  UC18_13200 [AJP28387.1]
  UC18_08810 [AJP27597.1]
GH170
  UC18_00615 [AJP26035.1]
GHnc
  UC18_12760 [AJP28305.1]
  UC18_07055 [AJP27255.1]
  UC18_10255 [AJP27837.1]
GT2
  UC18_02885 [AJP26457.1]
  UC18_12735 [AJP28300.1]
  UC18_03225 [AJP26523.1]
  UC18_13315 [AJP28409.1]
  UC18_00955 [AJP26098.1]
GT4
  UC18_02480 [AJP26378.1]
  UC18_02485 [AJP26379.1]
  UC18_06825 [AJP27213.1]
  UC18_00450 [AJP26003.1]
  UC18_00310 [AJP25975.1]
  UC18_13220 [AJP28391.1]
  UC18_00465 [AJP26006.1]
GT8
  UC18_13215 [AJP28390.1]
GT26
  UC18_02865 [AJP26453.1]
GT28
  UC18_06600 [AJP27170.1]
  UC18_04435 [AJP26756.1]
GT51
  UC18_08550 [AJP27547.1]
  UC18_09445 [AJP27683.1]
  UC18_06785 [AJP27205.1]
GT119
  UC18_04935 [AJP26853.1]
  UC18_10195 [AJP27826.1]
PL8
  UC18_10825 [AJP27938.1]
CE4
  UC18_13325 [AJP28411.1]
CE9
  UC18_03210 [AJP26520.1]
CBM50
  UC18_03510 [AJP26577.1]
  UC18_05650 [AJP26990.1]
  UC18_00205 [AJP25954.1]
  UC18_06945 [AJP27235.1]
CBM50+CBM50
  UC18_03015 [AJP26483.1]
CBM50+CBM50+CBM50
  UC18_01945 [AJP26283.1]